Fatty acid biosynthesis - Xenorhabdus bovienii CS03
KEGG pathway xbv00061
Organism: Xenorhabdus bovienii CS03 (Prokaryotes > Bacteria > Enterobacteria > Xenorhabdus)
The steps and any description are KEGG's general ones. This genome's genes are matched to them by orthology.
Class: Metabolism > Lipid metabolism

## Fatty acid biosynthesis, elongation (module M00083, complete in this genome)
Step 1: Acetyl-[acyl-carrier protein] + Malonyl-[acyl-carrier protein] => Acetoacetyl-[acp]. Acetyl-[acyl-carrier protein] + Malonyl-[acyl-carrier protein] <=> Acetoacetyl-[acp] + CO2 + Acyl-carrier protein (R04355, EC 2.3.1.179, 2.3.1.41). Catalysed by 3-oxoacyl-[acyl-carrier-protein] synthase I: XBW1_0619, fabB (XBW1_3180); 3-oxoacyl-[acyl-carrier-protein] synthase II: XBW1_0616, fabF (XBW1_2487), XBW1_3737, XBW1_3971, XBW1_4764.
Step 2: Acetoacetyl-[acp] <=> (3R)-3-Hydroxybutanoyl-[acyl-carrier protein]. (3R)-3-Hydroxybutanoyl-[acyl-carrier protein] + NADP+ <=> Acetoacetyl-[acp] + NADPH + H+ (R04533, EC 1.1.1.100). Catalysed by 3-oxoacyl-[acyl-carrier protein] reductase: fabG (XBW1_0617), XBW1_1580, fabG (XBW1_2489), fabG (XBW1_3130), yjgI (XBW1_4247), fabG (XBW1_4761).
Step 3: (3R)-3-Hydroxybutanoyl-[acyl-carrier protein] <=> But-2-enoyl-[acyl-carrier protein]. (3R)-3-Hydroxybutanoyl-[acyl-carrier protein] <=> But-2-enoyl-[acyl-carrier protein] + H2O (R04428, EC 4.2.1.59). Catalysed by 3-hydroxyacyl-[acyl-carrier protein] dehydratase / trans-2-decenoyl-[acyl-carrier protein] isomerase: fabA (XBW1_3269); 3-hydroxyacyl-[acyl-carrier-protein] dehydratase: XBW1_3967, XBW1_3968, fabZ (XBW1_4161).
Step 4: But-2-enoyl-[acyl-carrier protein] <=> Butyryl-[acp]. Butyryl-[acp] + NAD+ <=> But-2-enoyl-[acyl-carrier protein] + NADH + H+ (R04429, EC 1.3.1.9). Catalysed by enoyl-[acyl-carrier protein] reductase I: fabI (XBW1_2965). Alternatively: Butyryl-[acp] + NADP+ <=> But-2-enoyl-[acyl-carrier protein] + NADPH + H+ (R04430, EC 1.3.1.10). Catalysed by enoyl-[acyl-carrier protein] reductase I: fabI.
Step 5: Butyryl-[acp] + Malonyl-[acyl-carrier protein] => 3-Oxohexanoyl-[acp]. Butyryl-[acp] + Malonyl-[acyl-carrier protein] <=> 3-Oxohexanoyl-[acp] + CO2 + Acyl-carrier protein (R04952, EC 2.3.1.179, 2.3.1.41). Catalysed by 3-oxoacyl-[acyl-carrier-protein] synthase I: XBW1_0619, fabB; 3-oxoacyl-[acyl-carrier-protein] synthase II: XBW1_0616, fabF, XBW1_3737, XBW1_3971, XBW1_4764.
Step 6: 3-Oxohexanoyl-[acp] <=> (3R)-3-Hydroxyhexanoyl-[acyl-carrier protein]. (3R)-3-Hydroxyhexanoyl-[acyl-carrier protein] + NADP+ <=> 3-Oxohexanoyl-[acp] + NADPH + H+ (R04953, EC 1.1.1.100). Catalysed by 3-oxoacyl-[acyl-carrier protein] reductase: fabG, XBW1_1580, yjgI.
Step 7: (3R)-3-Hydroxyhexanoyl-[acyl-carrier protein] <=> trans-Hex-2-enoyl-[acp]. (3R)-3-Hydroxyhexanoyl-[acyl-carrier protein] <=> trans-Hex-2-enoyl-[acp] + H2O (R04954, EC 4.2.1.59). Catalysed by 3-hydroxyacyl-[acyl-carrier protein] dehydratase / trans-2-decenoyl-[acyl-carrier protein] isomerase: fabA; 3-hydroxyacyl-[acyl-carrier-protein] dehydratase: XBW1_3967, XBW1_3968, fabZ.
Step 8: trans-Hex-2-enoyl-[acp] <=> Hexanoyl-[acp]. Hexanoyl-[acp] + NAD+ <=> trans-Hex-2-enoyl-[acp] + NADH + H+ (R04955, EC 1.3.1.9). Catalysed by enoyl-[acyl-carrier protein] reductase I: fabI. Alternatively: Hexanoyl-[acp] + NADP+ <=> trans-Hex-2-enoyl-[acp] + NADPH + H+ (R04956, EC 1.3.1.10). Catalysed by enoyl-[acyl-carrier protein] reductase I: fabI.
Step 9: Hexanoyl-[acp] + Malonyl-[acyl-carrier protein] => 3-Oxooctanoyl-[acp]. Hexanoyl-[acp] + Malonyl-[acyl-carrier protein] <=> 3-Oxooctanoyl-[acp] + CO2 + Acyl-carrier protein (R04957, EC 2.3.1.179, 2.3.1.41). Catalysed by 3-oxoacyl-[acyl-carrier-protein] synthase I: XBW1_0619, fabB; 3-oxoacyl-[acyl-carrier-protein] synthase II: XBW1_0616, fabF, XBW1_3737, XBW1_3971, XBW1_4764.
Step 10: 3-Oxooctanoyl-[acp] <=> (3R)-3-Hydroxyoctanoyl-[acyl-carrier protein]. (3R)-3-Hydroxyoctanoyl-[acyl-carrier protein] + NADP+ <=> 3-Oxooctanoyl-[acp] + NADPH + H+ (R04536, EC 1.1.1.100). Catalysed by 3-oxoacyl-[acyl-carrier protein] reductase: fabG, XBW1_1580, yjgI.
Step 11: (3R)-3-Hydroxyoctanoyl-[acyl-carrier protein] <=> trans-Oct-2-enoyl-[acp]. (3R)-3-Hydroxyoctanoyl-[acyl-carrier protein] <=> trans-Oct-2-enoyl-[acp] + H2O (R04537, EC 4.2.1.59). Catalysed by 3-hydroxyacyl-[acyl-carrier protein] dehydratase / trans-2-decenoyl-[acyl-carrier protein] isomerase: fabA; 3-hydroxyacyl-[acyl-carrier-protein] dehydratase: XBW1_3967, XBW1_3968, fabZ.
Step 12: trans-Oct-2-enoyl-[acp] <=> Octanoyl-[acp]. Octanoyl-[acp] + NAD+ <=> trans-Oct-2-enoyl-[acp] + NADH + H+ (R04958, EC 1.3.1.9). Catalysed by enoyl-[acyl-carrier protein] reductase I: fabI. Alternatively: Octanoyl-[acp] + NADP+ <=> trans-Oct-2-enoyl-[acp] + NADPH + H+ (R04959, EC 1.3.1.10). Catalysed by enoyl-[acyl-carrier protein] reductase I: fabI.
Step 13: Octanoyl-[acp] + Malonyl-[acyl-carrier protein] => 3-Oxodecanoyl-[acp]. Octanoyl-[acp] + Malonyl-[acyl-carrier protein] <=> 3-Oxodecanoyl-[acp] + CO2 + Acyl-carrier protein (R04960, EC 2.3.1.179, 2.3.1.41). Catalysed by 3-oxoacyl-[acyl-carrier-protein] synthase I: XBW1_0619, fabB; 3-oxoacyl-[acyl-carrier-protein] synthase II: XBW1_0616, fabF, XBW1_3737, XBW1_3971, XBW1_4764.
Step 14: 3-Oxodecanoyl-[acp] <=> (3R)-3-Hydroxydecanoyl-[acyl-carrier protein]. (3R)-3-Hydroxydecanoyl-[acyl-carrier protein] + NADP+ <=> 3-Oxodecanoyl-[acp] + NADPH (R04534, EC 1.1.1.100). Catalysed by 3-oxoacyl-[acyl-carrier protein] reductase: fabG, XBW1_1580, yjgI.
Step 15: (3R)-3-Hydroxydecanoyl-[acyl-carrier protein] <=> trans-Dec-2-enoyl-[acp]. (3R)-3-Hydroxydecanoyl-[acyl-carrier protein] <=> trans-Dec-2-enoyl-[acp] + H2O (R04535, EC 4.2.1.59). Catalysed by 3-hydroxyacyl-[acyl-carrier protein] dehydratase / trans-2-decenoyl-[acyl-carrier protein] isomerase: fabA; 3-hydroxyacyl-[acyl-carrier-protein] dehydratase: XBW1_3967, XBW1_3968, fabZ.
Step 16: trans-Dec-2-enoyl-[acp] <=> Decanoyl-[acp]. Decanoyl-[acp] + NAD+ <=> trans-Dec-2-enoyl-[acp] + NADH + H+ (R04961, EC 1.3.1.9). Catalysed by enoyl-[acyl-carrier protein] reductase I: fabI. Alternatively: Decanoyl-[acp] + NADP+ <=> trans-Dec-2-enoyl-[acp] + NADPH + H+ (R04962, EC 1.3.1.10). Catalysed by enoyl-[acyl-carrier protein] reductase I: fabI.
Step 17: Decanoyl-[acp] + Malonyl-[acyl-carrier protein] => 3-Oxododecanoyl-[acp]. Decanoyl-[acp] + Malonyl-[acyl-carrier protein] <=> 3-Oxododecanoyl-[acp] + CO2 + Acyl-carrier protein (R04963, EC 2.3.1.179, 2.3.1.41). Catalysed by 3-oxoacyl-[acyl-carrier-protein] synthase I: XBW1_0619, fabB; 3-oxoacyl-[acyl-carrier-protein] synthase II: XBW1_0616, fabF, XBW1_3737, XBW1_3971, XBW1_4764.
Step 18: 3-Oxododecanoyl-[acp] <=> (3R)-3-Hydroxydodecanoyl-[acyl-carrier protein]. (3R)-3-Hydroxydodecanoyl-[acyl-carrier protein] + NADP+ <=> 3-Oxododecanoyl-[acp] + NADPH + H+ (R04964, EC 1.1.1.100). Catalysed by 3-oxoacyl-[acyl-carrier protein] reductase: fabG, XBW1_1580, yjgI.
Step 19: (3R)-3-Hydroxydodecanoyl-[acyl-carrier protein] <=> trans-Dodec-2-enoyl-[acp]. (3R)-3-Hydroxydodecanoyl-[acyl-carrier protein] <=> trans-Dodec-2-enoyl-[acp] + H2O (R04965, EC 4.2.1.59). Catalysed by 3-hydroxyacyl-[acyl-carrier protein] dehydratase / trans-2-decenoyl-[acyl-carrier protein] isomerase: fabA; 3-hydroxyacyl-[acyl-carrier-protein] dehydratase: XBW1_3967, XBW1_3968, fabZ.
Step 20: trans-Dodec-2-enoyl-[acp] <=> Dodecanoyl-[acyl-carrier protein]. Dodecanoyl-[acyl-carrier protein] + NAD+ <=> trans-Dodec-2-enoyl-[acp] + NADH + H+ (R04724, EC 1.3.1.9). Catalysed by enoyl-[acyl-carrier protein] reductase I: fabI. Alternatively: Dodecanoyl-[acyl-carrier protein] + NADP+ <=> trans-Dodec-2-enoyl-[acp] + NADPH + H+ (R04725, EC 1.3.1.10). Catalysed by enoyl-[acyl-carrier protein] reductase I: fabI.
Step 21: Dodecanoyl-[acyl-carrier protein] + Malonyl-[acyl-carrier protein] => 3-Oxotetradecanoyl-[acp]. Dodecanoyl-[acyl-carrier protein] + Malonyl-[acyl-carrier protein] <=> 3-Oxotetradecanoyl-[acp] + CO2 + Acyl-carrier protein (R04726, EC 2.3.1.179, 2.3.1.41). Catalysed by 3-oxoacyl-[acyl-carrier-protein] synthase I: XBW1_0619, fabB; 3-oxoacyl-[acyl-carrier-protein] synthase II: XBW1_0616, fabF, XBW1_3737, XBW1_3971, XBW1_4764.
Step 22: 3-Oxotetradecanoyl-[acp] <=> (3R)-3-Hydroxytetradecanoyl-[acyl-carrier protein]. (3R)-3-Hydroxytetradecanoyl-[acyl-carrier protein] + NADP+ <=> 3-Oxotetradecanoyl-[acp] + NADPH + H+ (R04566, EC 1.1.1.100). Catalysed by 3-oxoacyl-[acyl-carrier protein] reductase: fabG, XBW1_1580, yjgI.
Step 23: (3R)-3-Hydroxytetradecanoyl-[acyl-carrier protein] <=> trans-Tetradec-2-enoyl-[acp]. (3R)-3-Hydroxytetradecanoyl-[acyl-carrier protein] <=> trans-Tetradec-2-enoyl-[acp] + H2O (R04568, EC 4.2.1.59). Catalysed by 3-hydroxyacyl-[acyl-carrier protein] dehydratase / trans-2-decenoyl-[acyl-carrier protein] isomerase: fabA; 3-hydroxyacyl-[acyl-carrier-protein] dehydratase: XBW1_3967, XBW1_3968, fabZ.
Step 24: trans-Tetradec-2-enoyl-[acp] <=> Tetradecanoyl-[acp]. Tetradecanoyl-[acp] + NAD+ <=> trans-Tetradec-2-enoyl-[acp] + NADH + H+ (R04966, EC 1.3.1.9). Catalysed by enoyl-[acyl-carrier protein] reductase I: fabI. Alternatively: Tetradecanoyl-[acp] + NADP+ <=> trans-Tetradec-2-enoyl-[acp] + NADPH + H+ (R04967, EC 1.3.1.10). Catalysed by enoyl-[acyl-carrier protein] reductase I: fabI.
Step 25: Tetradecanoyl-[acp] + Malonyl-[acyl-carrier protein] => 3-Oxohexadecanoyl-[acp]. Tetradecanoyl-[acp] + Malonyl-[acyl-carrier protein] <=> 3-Oxohexadecanoyl-[acp] + CO2 + Acyl-carrier protein (R04968, EC 2.3.1.179, 2.3.1.41). Catalysed by 3-oxoacyl-[acyl-carrier-protein] synthase I: XBW1_0619, fabB; 3-oxoacyl-[acyl-carrier-protein] synthase II: XBW1_0616, fabF, XBW1_3737, XBW1_3971, XBW1_4764.
Step 26: 3-Oxohexadecanoyl-[acp] <=> (3R)-3-Hydroxypalmitoyl-[acyl-carrier protein]. (3R)-3-Hydroxypalmitoyl-[acyl-carrier protein] + NADP+ <=> 3-Oxohexadecanoyl-[acp] + NADPH + H+ (R04543, EC 1.1.1.100). Catalysed by 3-oxoacyl-[acyl-carrier protein] reductase: fabG, XBW1_1580, yjgI.
Step 27: (3R)-3-Hydroxypalmitoyl-[acyl-carrier protein] <=> trans-Hexadec-2-enoyl-[acp]. (3R)-3-Hydroxypalmitoyl-[acyl-carrier protein] <=> trans-Hexadec-2-enoyl-[acp] + H2O (R04544, EC 4.2.1.59). Catalysed by 3-hydroxyacyl-[acyl-carrier protein] dehydratase / trans-2-decenoyl-[acyl-carrier protein] isomerase: fabA; 3-hydroxyacyl-[acyl-carrier-protein] dehydratase: XBW1_3967, XBW1_3968, fabZ.
Step 28: trans-Hexadec-2-enoyl-[acp] <=> Hexadecanoyl-[acp]. Hexadecanoyl-[acp] + NAD+ <=> trans-Hexadec-2-enoyl-[acp] + NADH + H+ (R04969, EC 1.3.1.9). Catalysed by enoyl-[acyl-carrier protein] reductase I: fabI. Alternatively: Hexadecanoyl-[acp] + NADP+ <=> trans-Hexadec-2-enoyl-[acp] + NADPH + H+ (R04970, EC 1.3.1.10). Catalysed by enoyl-[acyl-carrier protein] reductase I: fabI.

## Fatty acid biosynthesis, initiation (module M00082, complete in this genome)
Step 1: Acetyl-CoA <=> Malonyl-CoA. ATP + Acetyl-CoA + HCO3- <=> ADP + Orthophosphate + Malonyl-CoA (R00742, EC 6.4.1.2). Catalysed by acetyl-CoA carboxylase, biotin carboxylase subunit: accC (XBW1_0532); acetyl-CoA carboxylase carboxyl transferase subunit alpha: accA (XBW1_4156); acetyl-CoA carboxylase carboxyl transferase subunit beta: accD (XBW1_3117); acetyl-CoA carboxylase biotin carboxyl carrier protein: accB (XBW1_0533); acetyl-CoA/propionyl-CoA/long-chain acyl-CoA carboxylase, biotin carboxylase, biotin carboxyl carrier protein: bccA (XBW1_0450).
Step 2: Malonyl-CoA => Malonyl-[acyl-carrier protein]. Malonyl-CoA + Acyl-carrier protein <=> CoA + Malonyl-[acyl-carrier protein] (R01626, EC 2.3.1.39). Catalysed by [acyl-carrier-protein] S-malonyltransferase: fabD (XBW1_2490), XBW1_2561.
Step 3: From the substrate of step 1: Acetyl-CoA => Acetyl-[acyl-carrier protein]. Reaction R01624. No gene is listed for this step.
Step 4: Acetyl-[acyl-carrier protein] + Malonyl-[acyl-carrier protein] => Acetoacetyl-[acp]. Reaction R04355 (XBW1_0619, fabB, XBW1_0616, fabF, XBW1_3737, XBW1_3971, XBW1_4764), as in step 1 of module M00083.
- Alternative to steps 3-4: Acetyl-CoA + Malonyl-[acyl-carrier protein] => Acetoacetyl-[acp]. Acetyl-CoA + Malonyl-[acyl-carrier protein] <=> Acetoacetyl-[acp] + CoA + CO2 (R10707, EC 2.3.1.180). Catalysed by 3-oxoacyl-[acyl-carrier-protein] synthase III: fabH (XBW1_2491), XBW1_4098, XBW1_4099; acetoacetyl-[acyl-carrier protein] synthase: XBW1_4094.

## Further reactions
- Hexadecanoic acid => Palmitoyl-CoA. ATP + Hexadecanoic acid + CoA <=> AMP + Palmitoyl-CoA + Diphosphate (R01280, EC 6.2.1.3). Catalysed by long-chain-fatty-acid---CoA ligase: fadD (XBW1_1961), XBW1_3924.
- Acyl-[acyl-carrier protein] + Malonyl-[acyl-carrier protein] => 3-Oxoacyl-[acyl-carrier protein]. Acyl-[acyl-carrier protein] + Malonyl-[acyl-carrier protein] <=> 3-Oxoacyl-[acyl-carrier protein] + CO2 + Acyl-carrier protein (R02768, EC 2.3.1.179, 2.3.1.41). Catalysed by 3-oxoacyl-[acyl-carrier-protein] synthase I: XBW1_0619, fabB; 3-oxoacyl-[acyl-carrier-protein] synthase II: XBW1_0616, fabF, XBW1_3737, XBW1_3971, XBW1_4764.
- 3-Oxoacyl-[acyl-carrier protein] <=> (3R)-3-Hydroxyacyl-[acyl-carrier protein]. (3R)-3-Hydroxyacyl-[acyl-carrier protein] + NADP+ <=> 3-Oxoacyl-[acyl-carrier protein] + NADPH + H+ (R02767, EC 1.1.1.100). Catalysed by 3-oxoacyl-[acyl-carrier protein] reductase: fabG, XBW1_1580, yjgI.
- (3R)-3-Hydroxyacyl-[acyl-carrier protein] <=> trans-2,3-Dehydroacyl-[acyl-carrier protein]. (3R)-3-Hydroxyacyl-[acyl-carrier protein] <=> trans-2,3-Dehydroacyl-[acyl-carrier protein] + H2O (R10208, EC 4.2.1.59). Catalysed by 3-hydroxyacyl-[acyl-carrier protein] dehydratase / trans-2-decenoyl-[acyl-carrier protein] isomerase: fabA; 3-hydroxyacyl-[acyl-carrier-protein] dehydratase: XBW1_3967, XBW1_3968, fabZ.
- trans-2,3-Dehydroacyl-[acyl-carrier protein] <=> Acyl-[acyl-carrier protein]. Acyl-[acyl-carrier protein] + NAD+ <=> trans-2,3-Dehydroacyl-[acyl-carrier protein] + NADH + H+ (R01403, EC 1.3.1.9). Catalysed by enoyl-[acyl-carrier protein] reductase I: fabI.
- trans-2,3-Dehydroacyl-[acyl-carrier protein] <=> Acyl-[acyl-carrier protein]. Acyl-[acyl-carrier protein] + NADP+ <=> trans-2,3-Dehydroacyl-[acyl-carrier protein] + NADPH + H+ (R01404, EC 1.3.1.10). Catalysed by enoyl-[acyl-carrier protein] reductase I: fabI.
- Hexadecanoyl-[acp] + Malonyl-[acyl-carrier protein] => 3-Oxostearoyl-[acp]. Hexadecanoyl-[acp] + Malonyl-[acyl-carrier protein] <=> 3-Oxostearoyl-[acp] + Acyl-carrier protein + CO2 (R07762, EC 2.3.1.179, 2.3.1.41). Catalysed by 3-oxoacyl-[acyl-carrier-protein] synthase I: XBW1_0619, fabB; 3-oxoacyl-[acyl-carrier-protein] synthase II: XBW1_0616, fabF, XBW1_3737, XBW1_3971, XBW1_4764.
- 3-Oxostearoyl-[acp] <=> (3R)-3-Hydroxyoctadecanoyl-[acyl-carrier protein]. 3-Oxostearoyl-[acp] + NADPH + H+ <=> (3R)-3-Hydroxyoctadecanoyl-[acyl-carrier protein] + NADP+ (R07763, EC 1.1.1.100). Catalysed by 3-oxoacyl-[acyl-carrier protein] reductase: fabG, XBW1_1580, yjgI.
- (3R)-3-Hydroxyoctadecanoyl-[acyl-carrier protein] <=> (2E)-Octadecenoyl-[acp]. (3R)-3-Hydroxyoctadecanoyl-[acyl-carrier protein] <=> (2E)-Octadecenoyl-[acp] + H2O (R07764, EC 2.3.1.-, 4.2.1.-). Catalysed by 3-hydroxyacyl-[acyl-carrier-protein] dehydratase: XBW1_3967, XBW1_3968, fabZ.
- (2E)-Octadecenoyl-[acp] <=> Octadecanoyl-[acyl-carrier protein]. (2E)-Octadecenoyl-[acp] + NADH + H+ <=> Octadecanoyl-[acyl-carrier protein] + NAD+ (R07765, EC 1.3.1.9). Catalysed by enoyl-[acyl-carrier protein] reductase I: fabI.
- trans-Dec-2-enoyl-[acp] <=> cis-Dec-3-enoyl-[acp] (R07639, EC 5.3.3.14). Catalysed by 3-hydroxyacyl-[acyl-carrier protein] dehydratase / trans-2-decenoyl-[acyl-carrier protein] isomerase: fabA.
- Long-chain fatty acid => Long-chain acyl-CoA. ATP + Long-chain fatty acid + CoA <=> AMP + Diphosphate + Long-chain acyl-CoA (R00390, EC 6.2.1.3). Catalysed by long-chain-fatty-acid---CoA ligase: fadD, XBW1_3924.

## Other genes on the map
- acpP (XBW1_0628): Acyl carrier protein 2 [K02078]
- XBW1_0629: putative acyl carrier protein [K02078]
- acpP (XBW1_2488): Acyl carrier protein [K02078]
- XBW1_3972: protein of unknown function [K02078]

## Compounds on the reference map, across all species
Acetyl-CoA; Malonyl-CoA; Palmitoyl-CoA; Acyl-[acyl-carrier protein]; Acyl-carrier protein; Hexadecanoic acid; Malonate; Long-chain fatty acid; 3-Oxoacyl-[acyl-carrier protein]; trans-2,3-Dehydroacyl-[acyl-carrier protein]; (9Z)-Octadecenoic acid; Oleoyl-[acyl-carrier protein]; Malonyl-[acyl-carrier protein]; (3R)-3-Hydroxyacyl-[acyl-carrier protein]; Octadecanoic acid; Decanoic acid; Dodecanoic acid; Long-chain acyl-CoA; Acetyl-[acyl-carrier protein]; Octadecanoyl-[acyl-carrier protein]; cis-Dec-3-enoyl-[acp]; But-2-enoyl-[acyl-carrier protein]; (3R)-3-Hydroxybutanoyl-[acyl-carrier protein]; (3R)-3-Hydroxydecanoyl-[acyl-carrier protein]; (3R)-3-Hydroxyoctanoyl-[acyl-carrier protein]; (3R)-3-Hydroxypalmitoyl-[acyl-carrier protein]; (3R)-3-Hydroxytetradecanoyl-[acyl-carrier protein]; Dodecanoyl-[acyl-carrier protein]; Acetoacetyl-[acp]; Butyryl-[acp]; 3-Oxohexanoyl-[acp]; (3R)-3-Hydroxyhexanoyl-[acyl-carrier protein]; trans-Hex-2-enoyl-[acp]; Hexanoyl-[acp]; 3-Oxooctanoyl-[acp]; trans-Oct-2-enoyl-[acp]; Octanoyl-[acp]; 3-Oxodecanoyl-[acp]; trans-Dec-2-enoyl-[acp]; Decanoyl-[acp]; 3-Oxododecanoyl-[acp]; (3R)-3-Hydroxydodecanoyl-[acyl-carrier protein]; trans-Dodec-2-enoyl-[acp]; 3-Oxotetradecanoyl-[acp]; trans-Tetradec-2-enoyl-[acp]; Tetradecanoyl-[acp]; 3-Oxohexadecanoyl-[acp]; trans-Hexadec-2-enoyl-[acp]; Hexadecanoyl-[acp]; Octanoic acid; Tetradecanoic acid; (9Z)-Hexadecenoic acid; 3-Oxostearoyl-[acp]; (3R)-3-Hydroxyoctadecanoyl-[acyl-carrier protein]; (2E)-Octadecenoyl-[acp]; Hexadecenoyl-[acyl-carrier protein]; Long-chain acyl-[acyl-carrier protein]; n-7 Unsaturated acyl-[acyl-carrier protein]

## Modules complete in this genome
- beta-Oxidation, acyl-CoA synthesis (M00086)
- Fatty acid biosynthesis, initiation (M00082)
- Fatty acid biosynthesis, elongation (M00083)

## Related pathways
- Citrate cycle (TCA cycle); Fatty acid degradation; beta-Alanine metabolism; Glycerolipid metabolism; Glycerophospholipid metabolism; Pyruvate metabolism; Lipoic acid metabolism
